Organism: Rhizopus stolonifer. Proteins placed by automatic annotation (unreviewed entries).

Member: tRNA carboxymethyluridine synthase (EC 2.3.1.311). Genes: ELP3_1 (CU098_002594, A0A367ISG6), ELP3_2 (CU098_003248, A0A367JR58)
  uridine(34) in tRNA + acetyl-CoA + S-adenosyl-L-methionine + H2O = 5-(carboxymethyl)uridine(34) in tRNA + 5'-deoxyadenosine + L-methionine + CoA + 2 H(+) [RHEA:61020]
Other members. Genes: CU098_001866 (A0A367ISF4), CU098_000042 (A0A367IVD3), CU098_001150 (A0A367IX29), ELP5 (CU098_006142, A0A367IY54), ELP4 (CU098_001978, A0A367JY17), ELP2_2 (CU098_006819, A0A367K246), ELP2_1 (CU098_004293, A0A367KRW3), NCS6_1 (CU098_000712, A0A367KSC0), NCS6_2 (CU098_012702, A0A367KU70), CU098_013034 (A0A367KUS8), ELP6 (CU098_013375, A0A367KWT1)

Pathway: 5-methoxycarbonylmethyl-2-thiouridine-tRNA biosynthesis (trna modification) in Rhizopus stolonifer.
